C5-Branched dibasic acid metabolism - Turicimonas muris YL45
KEGG pathway tmuy00660
Organism: Turicimonas muris YL45 (Prokaryotes > Bacteria > Betaproteobacteria > Burkholderiales)
Projected from a reference pathway through KEGG orthologs, so not all of it need apply to this organism.
Only part of this genome's gene assignments is listed here.
Class: Metabolism > Carbohydrate metabolism

Reactions
* Itaconate <=> Itaconyl-CoA. ATP + Itaconate + CoA <=> ADP + Orthophosphate + Itaconyl-CoA (R02404, EC 6.2.1.5). Catalysed by succinyl-CoA synthetase alpha subunit: sucD (I5Q81_08345).
